# Phyllosticta capitalensis CBS 117118 v1.0 (Phcap1)

Carbohydrate-active enzymes of this genome, by CAZy family (JGI protein ids).
Taxonomy ID: 121624
Lineage: cellular organisms; Eukaryota; Opisthokonta; Fungi; Dikarya; Ascomycota; saccharomyceta; Pezizomycotina; leotiomyceta; dothideomyceta; Dothideomycetes; Dothideomycetes incertae sedis; Botryosphaeriales; Phyllostictaceae; Phyllosticta
PMID: 39244012
Glycoside Hydrolases (GH) in 189 proteins; GlycosylTransferases (GT) in 86 proteins; Polysaccharide Lyases (PL) in 8 proteins; Carbohydrate Esterases (CE) in 17 proteins; Auxiliary Activitys (AA) in 59 proteins; Carbohydrate-Binding Modules (CBM) in 30 proteins

GH1 (4): 250084; 512407; 483549; 191444
GH2 (2): 435967; 445123
GH2+GH152 (1): 375895
GH3 (15): 441129; 373417; 462379; 254186; 164736; 474776; 427867; 132481; 207788; 77431; 167360; 292518; 509731; 506012; 502472
GH5 (12): 286061; 73478; 238353; 370436; 131059; 316979; 110173; 481471; 192661; 120810; 374924; 497712
GH6 (1): 463272
GH7 (1): 412638
GH10 (1): 463622
GH12 (3): 481947; 195752; 34036
GH13 (2): 233203; 375859
GH13+GH133 (1): 28806
GH15 (1): 61952
GH15+CBM20 (1): 240350
GH16 (18): 414498; 380122; 510685; 461976; 122715; 497726; 317579; 428821; 435113; 73552; 429456; 363365; 373980; 382082; 372388; 370243; 369816; 194112
GH17 (7): 151805; 438418; 478853; 478354; 505324; 320035; 85099
GH18 (5): 490872; 507703; 426919; 464442; 432229
GH18+CBM18 (1): 257810
GH20 (3): 57056; 169708; 463407
GH27 (1): 380612
GH28 (7): 500506; 390145; 266281; 275927; 392387; 47662; 399751
GH29 (1): 481979
GH31 (7): 115165; 370661; 460673; 468052; 425606; 506233; 377886
GH32 (2): 438183; 280310
GH35 (2): 194655; 408572
GH36 (1): 466326
GH37 (2): 445316; 444210
GH38 (1): 433215
GH43 (8): 474435; 42546; 302293; 110027; 462826; 215908; 406528; 377045
GH43+CBM35 (1): 385839
GH43+CBM91 (1): 483571
GH45 (2): 376243; 160534
GH47 (9): 398749; 46176; 439764; 133504; 7072; 300796; 21462; 435377; 228
GH51 (2): 33928; 227256
GH53 (2): 453093; 424690
GH55 (3): 232895; 2192; 483348
GH63 (1): 121053
GH64 (1): 285084
GH71 (5): 385902; 88312; 482130; 479114; 385841
GH72 (3): 382364; 445247; 253240
GH72+CBM43 (1): 6434
GH76 (5): 451253; 209422; 174297; 437009; 201779
GH78 (3): 380597; 438809; 505984
GH79 (4): 383359; 19454; 198070; 452245
GH81 (1): 173916
GH89 (1): 40238
GH92 (6): 273619; 169382; 495963; 491719; 67873; 464487
GH93 (2): 207142; 159827
GH105 (3): 482709; 156034; 152513
GH115 (1): 406413
GH125 (2): 275004; 68891
GH128 (2): 463206; 428693
GH131 (2): 137057; 484075
GH132 (1): 256535
GH140 (1): 374819
GH142 (1): 7526
GH154 (1): 154041
GHnc (7): 154713; 486931; 504494; 429943; 461270; 439781; 441946
GT1 (5): 378576; 300256; 456314; 504114; 39196
GT2 (15): 50531; 50815; 485940; 380911; 471372; 510088; 254595; 39115; 100841; 442720; 291457; 507709; 381535; 499360; 75458
GT3 (1): 284651
GT4 (4): 453199; 458529; 19419; 253481
GT8 (4): 175987; 193364; 263570; 465146
GT15 (3): 445707; 382203; 275973
GT20 (3): 303525; 27330; 295842
GT21 (1): 279206
GT22 (5): 175697; 102821; 411467; 206532; 433301
GT24 (1): 468538
GT32 (3): 314263; 465341; 481101
GT33 (1): 411228
GT34 (3): 509470; 442139; 13117
GT35 (1): 452055
GT39 (3): 486617; 317845; 222550
GT41 (1): 51370
GT48 (1): 497123
GT50 (1): 461105
GT57 (2): 16267; 148750
GT58 (1): 500309
GT59 (1): 455922
GT62 (3): 109120; 65998; 444971
GT66 (1): 469484
GT69 (2): 360534; 403849
GT76 (1): 479757
GT90 (4): 396114; 487631; 484636; 457935
GTnc (15): 170714; 376342; 428055; 29456; 440958; 3522; 427656; 13024; 122687; 40290; 187498; 145353; 500547; 416305; 194316
PL1 (3): 258691; 502037; 478711
PL3 (3): 173542; 376375; 163498
PL4 (2): 466108; 494178
CE1 (2): 514381; 482419
CE5 (5): 462772; 482020; 174200; 359255; 514422
CE8 (3): 250039; 436490; 47815
CE9 (2): 426217; 441130
CE12 (2): 180134; 145702
CE16 (2): 35764; 434980
AA1 (14): 317576; 461590; 425487; 246920; 178644; 276264; 439704; 408562; 265856; 383762; 466957; 461009; 511078; 173431
AA2 (4): 430916; 257448; 388146; 388887
AA3 (15): 455776; 371712; 466878; 257042; 218942; 68578; 471106; 313275; 374378; 389152; 482476; 248770; 375724; 508969; 294166
AA4 (1): 51036
AA5 (2): 490432; 445640
AA6 (1): 501129
AA7 (1): 507835
AA8+AA3 (2): 306444; 283632
AA9 (8): 270905; 424028; 58748; 163745; 382210; 120149; 227784; 461825
AA9+CBM1 (1): 506550
AA11 (4): 223185; 442879; 428216; 425327
AA16 (1): 211179
CBM18 (1): 432799
CBM18+AA1 (1): 509245
CBM18+CBM18 (3): 485006; 495931; 210731
CBM18+CBM18+AA7 (1): 266335
CBM18+CBM18+CBM18 (1): 59772
CBM18+CBM18+CBM18+AA5 (1): 308190
CBM18+CBM18+CBM18+CBM18 (1): 497127
CBM18+CBM18+CBM18+CBM18+CBM18 (1): 497136
CBM18+CE4+CBM18 (1): 438630
CBM18+GH16 (1): 195159
CBM21 (1): 370927
CBM48 (1): 243444
CBM48+GH13 (1): 219668
CBM50 (1): 381006
CBM50+CBM50+CBM50 (1): 98640
CBM52 (2): 479930; 485204
CBM63 (3): 13520; 427400; 376127
CBMnc (2): 461609; 465343